Organism: Actinidia chinensis
Source: MapMan bin assignment (PLAZA 5.0)

TREX/THO trafficking complex (30):
Actinidia38457, Actinidia26402, Actinidia23956, Actinidia07433, Actinidia28808, Actinidia05622, Actinidia30358, Actinidia10589, Actinidia33857, Actinidia23889, Actinidia13115, Actinidia35730, Actinidia07010, Actinidia05282, Actinidia26446, Actinidia22166, Actinidia12422, Actinidia12415, Actinidia02965, Actinidia05372, Actinidia23394, Actinidia23285, Actinidia19729, Actinidia30196, Actinidia15675,
Actinidia24488, Actinidia22352, Actinidia07968, Actinidia11227, Actinidia04197

TREX-2 trafficking complex (10):
Actinidia03006, Actinidia04982, Actinidia19094, Actinidia23456, Actinidia25256, Actinidia29199, Actinidia33056, Actinidia36495, Actinidia38225, Actinidia40212

Remodeling (4):
Actinidia00919, Actinidia15112, Actinidia28938, Actinidia37450

MapMan bin: RNA processing > messenger ribonucleoparticle (mRNP) export
Identifier: 16.10
Parent bin: RNA processing
Child terms with annotated genes: RNA processing > messenger ribonucleoparticle (mRNP) export > TREX/THO mRNP trafficking complex (30); RNA processing > messenger ribonucleoparticle (mRNP) export > TREX-2 mRNP trafficking complex (10); RNA processing > messenger ribonucleoparticle (mRNP) export > mRNP remodeling (4)
